Organism: Caldicellulosiruptor owensensis OL. Proteins placed by automatic annotation (unreviewed entries).

Sub-pathway: isopentenyl diphosphate from 1-deoxy-D-xylulose 5-phosphate
Step 1 of 6: 1-deoxy-D-xylulose-5-phosphate reductoisomerase (EC 1.1.1.267). Genes: dxr (Calow_1555, E4Q3M1)
  2-C-methyl-D-erythritol 4-phosphate + NADP(+) = 1-deoxy-D-xylulose 5-phosphate + NADPH + H(+) [RHEA:13717]
Step 2 of 6: 2-C-methyl-D-erythritol 4-phosphate cytidylyltransferase (EC 2.7.7.60). Genes: ispD (Calow_1297, E4Q237)
  2-C-methyl-D-erythritol 4-phosphate + CTP + H(+) = 4-CDP-2-C-methyl-D-erythritol + diphosphate [RHEA:13429]
Step 3 of 6: 4-(cytidine 5'-diphospho)-2-C-methyl-D-erythritol kinase (EC 2.7.1.148). Genes: ispE (Calow_1313, E4Q253)
  4-CDP-2-C-methyl-D-erythritol + ATP = 4-CDP-2-C-methyl-D-erythritol 2-phosphate + ADP + H(+) [RHEA:18437]
Step 4 of 6: 2-C-methyl-D-erythritol 2,4-cyclodiphosphate synthase (EC 4.6.1.12). Genes: ispF (Calow_0950, E4Q6T3)
  4-CDP-2-C-methyl-D-erythritol 2-phosphate = 2-C-methyl-D-erythritol 2,4-cyclic diphosphate + CMP [RHEA:23864]
Step 5 of 6: (E)-4-hydroxy-3-methylbut-2-enyl-diphosphate synthase (flavodoxin) (EC 1.17.7.3). Genes: ispG (Calow_1553, E4Q3L9)
  (2E)-4-hydroxy-3-methylbut-2-enyl diphosphate + oxidized [flavodoxin] + H2O + 2 H(+) = 2-C-methyl-D-erythritol 2,4-cyclic diphosphate + reduced [flavodoxin] [RHEA:43604]
Step 6 of 6: 4-hydroxy-3-methylbut-2-enyl diphosphate reductase (EC 1.17.7.4). Genes: ispH (Calow_1118, E4Q1E7)
  isopentenyl diphosphate + 2 oxidized [2Fe-2S]-[ferredoxin] + H2O = (2E)-4-hydroxy-3-methylbut-2-enyl diphosphate + 2 reduced [2Fe-2S]-[ferredoxin] + 2 H(+) [RHEA:24488]
  dimethylallyl diphosphate + 2 oxidized [2Fe-2S]-[ferredoxin] + H2O = (2E)-4-hydroxy-3-methylbut-2-enyl diphosphate + 2 reduced [2Fe-2S]-[ferredoxin] + 2 H(+) [RHEA:24825]

Pathway: isopentenyl diphosphate biosynthesis via DXP pathway (isoprenoid biosynthesis) in Caldicellulosiruptor owensensis OL.
